A KEGG organism pathway
Organism: Alloyangia pacifica (Prokaryotes > Bacteria > Alphaproteobacteria > Alloyangia)
The steps and any description are KEGG's general ones. This genome's genes are matched to them by orthology.
Only part of this genome's gene assignments is listed here.

[Reaction sequence 1]
(1) Propanoyl-CoA => (S)-Methylmalonyl-CoA. ATP + Propanoyl-CoA + HCO3- <=> ADP + Orthophosphate + (S)-Methylmalonyl-CoA (R01859, EC 6.4.1.3). Catalysed by propionyl-CoA carboxylase alpha subunit: CEW88_13730; propionyl-CoA carboxylase beta subunit: CEW88_13755.
(2) (S)-Methylmalonyl-CoA <=> (R)-Methylmalonyl-CoA. (R)-Methylmalonyl-CoA <=> (S)-Methylmalonyl-CoA (R02765, EC 5.1.99.1). Catalysed by methylmalonyl-CoA/ethylmalonyl-CoA epimerase: mce (CEW88_12800).
(3) (R)-Methylmalonyl-CoA <=> Succinyl-CoA (R00833, EC 5.4.99.2). Catalysed by methylmalonyl-CoA mutase: CEW88_13720.

[Reaction sequence 2 (genes listed for only part of it)]
(1) L-Leucine <=> 4-Methyl-2-oxopentanoate. L-Leucine + 2-Oxoglutarate <=> 4-Methyl-2-oxopentanoate + L-Glutamate (R01090, EC 2.6.1.42). Catalysed by branched-chain amino acid aminotransferase: CEW88_11370, CEW88_16740.
(2) 4-Methyl-2-oxopentanoate + Enzyme N6-(lipoyl)lysine => [Dihydrolipoyllysine-residue (2-methylpropanoyl)transferase] S-(3-methylbutanoyl)dihydrolipoyllysine. Reaction R07601 then R07602.
(3) [Dihydrolipoyllysine-residue (2-methylpropanoyl)transferase] S-(3-methylbutanoyl)dihydrolipoyllysine => 3-Methylbutanoyl-CoA + Enzyme N6-(dihydrolipoyl)lysine. Reaction R04097.
(4) Enzyme N6-(dihydrolipoyl)lysine => Enzyme N6-(lipoyl)lysine. Enzyme N6-(dihydrolipoyl)lysine + NAD+ <=> Enzyme N6-(lipoyl)lysine + NADH + H+ (R07618, EC 1.8.1.4). Catalysed by dihydrolipoyl dehydrogenase: lpdA (CEW88_09385), lpdA (CEW88_11230).
(5) From the product of step 3: 3-Methylbutanoyl-CoA => 3-Methylcrotonyl-CoA. 3-Methylbutanoyl-CoA + FAD <=> 3-Methylcrotonyl-CoA + FADH2 (R04095, EC 1.3.8.4, 1.3.8.7). Catalysed by acyl-CoA dehydrogenase: CEW88_20170; isovaleryl-CoA dehydrogenase: CEW88_09195.
(6) 3-Methylcrotonyl-CoA => 3-Methylglutaconyl-CoA. ATP + 3-Methylcrotonyl-CoA + HCO3- <=> ADP + Orthophosphate + 3-Methylglutaconyl-CoA (R04138, EC 6.4.1.4). Catalysed by 3-methylcrotonyl-CoA carboxylase alpha subunit: CEW88_09175; 3-methylcrotonyl-CoA carboxylase beta subunit: CEW88_09180.
(7) 3-Methylglutaconyl-CoA <=> (S)-3-Hydroxy-3-methylglutaryl-CoA. (S)-3-Hydroxy-3-methylglutaryl-CoA <=> 3-Methylglutaconyl-CoA + H2O (R02085, EC 4.2.1.18). Catalysed by methylglutaconyl-CoA hydratase: CEW88_09160.
(8) (S)-3-Hydroxy-3-methylglutaryl-CoA => Acetoacetate. (S)-3-Hydroxy-3-methylglutaryl-CoA <=> Acetyl-CoA + Acetoacetate (R01360, EC 4.1.3.4). Catalysed by hydroxymethylglutaryl-CoA lyase: CEW88_09165, CEW88_22985.

[Further reactions]
- L-Leucine <=> 4-Methyl-2-oxopentanoate. L-Leucine + H2O + NAD+ <=> 4-Methyl-2-oxopentanoate + Ammonia + NADH + H+ (R01088, EC 1.4.1.9). Catalysed by leucine dehydrogenase: CEW88_14815.
- (S)-2-Methylbutanoyl-CoA => 2-Methylbut-2-enoyl-CoA. (S)-2-Methylbutanoyl-CoA + Acceptor <=> 2-Methylbut-2-enoyl-CoA + Reduced acceptor (R03172, EC 1.3.8.7). Catalysed by acyl-CoA dehydrogenase: CEW88_20170.
- 2-Methylbut-2-enoyl-CoA => (2S,3S)-3-Hydroxy-2-methylbutanoyl-CoA. (2S,3S)-3-Hydroxy-2-methylbutanoyl-CoA <=> 2-Methylbut-2-enoyl-CoA + H2O (R04204, EC 4.2.1.17). Catalysed by 3-hydroxyacyl-CoA dehydrogenase / enoyl-CoA hydratase / 3-hydroxybutyryl-CoA epimerase: CEW88_11080.
- (2S,3S)-3-Hydroxy-2-methylbutanoyl-CoA <=> 2-Methylacetoacetyl-CoA. (2S,3S)-3-Hydroxy-2-methylbutanoyl-CoA + NAD+ <=> 2-Methylacetoacetyl-CoA + NADH + H+ (R04203, EC 1.1.1.35). Catalysed by 3-hydroxyacyl-CoA dehydrogenase / enoyl-CoA hydratase / 3-hydroxybutyryl-CoA epimerase: CEW88_11080.
- 2-Methylacetoacetyl-CoA => Propanoyl-CoA + Acetyl-CoA. Propanoyl-CoA + Acetyl-CoA <=> CoA + 2-Methylacetoacetyl-CoA (R00927, EC 2.3.1.16). Catalysed by acetyl-CoA acyltransferase: CEW88_23080.
- Acetyl-CoA <=> Acetoacetyl-CoA. 2 Acetyl-CoA <=> CoA + Acetoacetyl-CoA (R00238, EC 2.3.1.16, 2.3.1.9). Catalysed by acetyl-CoA C-acetyltransferase: CEW88_01005, CEW88_02675, CEW88_10920, CEW88_11070, CEW88_21605, CEW88_23930; acetyl-CoA acyltransferase: CEW88_23080.
- 2-Methylpropanoyl-CoA => 2-Methylprop-2-enoyl-CoA. 2-Methylpropanoyl-CoA + Acceptor <=> 2-Methylprop-2-enoyl-CoA + Reduced acceptor (R02661, EC 1.3.8.7). Catalysed by acyl-CoA dehydrogenase: CEW88_20170.
- 2-Methylprop-2-enoyl-CoA => (S)-3-Hydroxyisobutyryl-CoA. 2-Methylprop-2-enoyl-CoA + H2O <=> (S)-3-Hydroxyisobutyryl-CoA (R04224, EC 4.2.1.17). Catalysed by 3-hydroxyacyl-CoA dehydrogenase / enoyl-CoA hydratase / 3-hydroxybutyryl-CoA epimerase: CEW88_11080.
- (S)-3-Hydroxyisobutyrate <=> (S)-Methylmalonate semialdehyde. (S)-3-Hydroxyisobutyrate + NAD+ <=> (S)-Methylmalonate semialdehyde + NADH + H+ (R05066, EC 1.1.1.31). Catalysed by 3-hydroxyisobutyrate dehydrogenase: mmsB (CEW88_07205), CEW88_08140, CEW88_16070.
- (S)-Methylmalonate semialdehyde => Methylmalonate. (S)-Methylmalonate semialdehyde + NAD+ + H2O <=> Methylmalonate + NADH + H+ (R03869, EC 1.2.1.3). Catalysed by aldehyde dehydrogenase (NAD+): CEW88_12450, CEW88_13950, CEW88_14550, CEW88_16075, CEW88_19170, CEW88_21110.
- 3-Methylcrotonyl-CoA <=> 3-Hydroxyisovaleryl-CoA. 3-Hydroxyisovaleryl-CoA <=> 3-Methylcrotonyl-CoA + H2O (R04137, EC 4.2.1.17). Catalysed by 3-hydroxyacyl-CoA dehydrogenase / enoyl-CoA hydratase / 3-hydroxybutyryl-CoA epimerase: CEW88_11080.
- Acetoacetate <=> Acetoacetyl-CoA. Succinyl-CoA + Acetoacetate <=> Succinate + Acetoacetyl-CoA (R00410, EC 2.8.3.5). Catalysed by 3-oxoacid CoA-transferase subunit A: CEW88_10685; 3-oxoacid CoA-transferase subunit B: CEW88_10680.
- L-Valine <=> 3-Methyl-2-oxobutanoic acid. L-Valine + 2-Oxoglutarate <=> 3-Methyl-2-oxobutanoic acid + L-Glutamate (R01214, EC 2.6.1.42). Catalysed by branched-chain amino acid aminotransferase: CEW88_11370, CEW88_16740.
- L-Valine <=> 3-Methyl-2-oxobutanoic acid. L-Valine + H2O + NAD+ <=> 3-Methyl-2-oxobutanoic acid + Ammonia + NADH + H+ (R01434, EC 1.4.1.9). Catalysed by leucine dehydrogenase: CEW88_14815.
- 2-Methyl-3-oxopropanoate => Propanoyl-CoA. 2-Methyl-3-oxopropanoate + CoA + NAD+ <=> Propanoyl-CoA + CO2 + NADH + H+ (R00922, EC 1.2.1.27). Catalysed by malonate-semialdehyde dehydrogenase (acetylating) / methylmalonate-semialdehyde dehydrogenase: mmsA (CEW88_07825).
- L-Isoleucine <=> (S)-3-Methyl-2-oxopentanoic acid. L-Isoleucine + 2-Oxoglutarate <=> (S)-3-Methyl-2-oxopentanoic acid + L-Glutamate (R02199, EC 2.6.1.42). Catalysed by branched-chain amino acid aminotransferase: CEW88_11370, CEW88_16740.

Name of this pathway: Valine, leucine and isoleucine degradation - Alloyangia pacifica
KEGG pathway ypac00280
Class: Metabolism > Amino acid metabolism

[Modules complete in this genome]
- Propanoyl-CoA metabolism, propanoyl-CoA => succinyl-CoA (M00741)
